# Protein homeostasis > ubiquitin-proteasome system > ubiquitin-fold protein conjugation > ubiquitin conjugation (ubiquitylation) > polyubiquitination > Ubc13-Uev1 conjugating E2 complex > component Ubc13

Organism: Populus trichocarpa
Source: MapMan bin assignment (PLAZA 5.0)

Genes assigned to this bin (4):
LOC7469818, LOC7489575, LOC7458153, LOC7469819

Identifier: 19.2.2.1.5.1.1
Parent bin: Protein homeostasis > ubiquitin-proteasome system > ubiquitin-fold protein conjugation > ubiquitin conjugation (ubiquitylation) > polyubiquitination > Ubc13-Uev1 conjugating E2 complex
